A KEGG organism pathway
Organism: Streptomyces roseicoloratus (Prokaryotes > Bacteria > Actinomycetota > Streptomyces)
Genes are placed on KEGG's reference pathway by orthology. The organism may not use every step.

Reaction sequence 1:
(1) Pantothenate => D-4'-Phosphopantothenate. ATP + Pantothenate <=> ADP + D-4'-Phosphopantothenate (R03018, EC 2.7.1.33). Catalysed by type I pantothenate kinase: coaA (RGF97_12425); type III pantothenate kinase: RGF97_18515.
(2) D-4'-Phosphopantothenate => (R)-4'-Phosphopantothenoyl-L-cysteine. CTP + D-4'-Phosphopantothenate + L-Cysteine <=> CMP + Diphosphate + (R)-4'-Phosphopantothenoyl-L-cysteine (R04231, EC 6.3.2.5). Catalysed by phosphopantothenoylcysteine decarboxylase / phosphopantothenate---cysteine ligase: coaBC (RGF97_28685).
(3) (R)-4'-Phosphopantothenoyl-L-cysteine => Pantetheine 4'-phosphate. (R)-4'-Phosphopantothenoyl-L-cysteine <=> Pantetheine 4'-phosphate + CO2 (R03269, EC 4.1.1.36). Catalysed by phosphopantothenoylcysteine decarboxylase / phosphopantothenate---cysteine ligase: coaBC.
(4) Pantetheine 4'-phosphate <=> Dephospho-CoA. ATP + Pantetheine 4'-phosphate <=> Diphosphate + Dephospho-CoA (R03035, EC 2.7.7.3). Catalysed by pantetheine-phosphate adenylyltransferase: coaD (RGF97_08375).
(5) Dephospho-CoA => CoA. ATP + Dephospho-CoA <=> ADP + CoA (R00130, EC 2.7.1.24). Catalysed by dephospho-CoA kinase: coaE (RGF97_26190).

Reaction sequence 2 (genes listed for only part of it):
(1) L-Valine <=> 3-Methyl-2-oxobutanoic acid. L-Valine + 2-Oxoglutarate <=> 3-Methyl-2-oxobutanoic acid + L-Glutamate (R01214, EC 2.6.1.42). Catalysed by branched-chain amino acid aminotransferase: RGF97_08660, RGF97_28335.
(2) 3-Methyl-2-oxobutanoic acid => 2-Dehydropantoate. 5,10-Methylenetetrahydrofolate + 3-Methyl-2-oxobutanoic acid + H2O <=> Tetrahydrofolate + 2-Dehydropantoate (R01226, EC 2.1.2.11). Catalysed by 3-methyl-2-oxobutanoate hydroxymethyltransferase: panB (RGF97_24735).
(3) 2-Dehydropantoate <=> (R)-Pantoate. Reaction R02472. No gene is listed for this step.
(4) New starting compound: L-Aspartate => beta-Alanine. L-Aspartate <=> beta-Alanine + CO2 (R00489, EC 4.1.1.11). Catalysed by aspartate 1-decarboxylase: RGF97_02365.
(5) (R)-Pantoate + beta-Alanine => Pantothenate. ATP + (R)-Pantoate + beta-Alanine <=> AMP + Diphosphate + Pantothenate (R02473, EC 6.3.2.1). Catalysed by pantoate--beta-alanine ligase: panC (RGF97_18500).

Further reactions:
* 3-Aminopropanal => beta-Alanine. 3-Aminopropanal + NAD+ + H2O <=> beta-Alanine + NADH + H+ (R00904, EC 1.2.1.3). Catalysed by aldehyde dehydrogenase (NAD+): RGF97_11675, RGF97_18305, RGF97_24125, RGF97_27490.
* CoA + Apo-[acyl-carrier protein] => Acyl-carrier protein + Adenosine 3',5'-bisphosphate. CoA + Apo-[acyl-carrier protein] <=> Adenosine 3',5'-bisphosphate + Acyl-carrier protein (R01625, EC 2.7.8.7, 2.7.8.-). Catalysed by holo-[acyl-carrier protein] synthase: RGF97_12405, acpS (RGF97_14250); enterobactin synthetase component D / holo-[acyl-carrier protein] synthase: RGF97_06170; 4'-phosphopantetheinyl transferase: RGF97_06540, RGF97_09625, RGF97_32490.
* Pyruvate => (S)-2-Acetolactate. (S)-2-Acetolactate + CO2 <=> 2 Pyruvate (R00226, EC 2.2.1.6). Catalysed by acetolactate synthase I/II/III large subunit: RGF97_02010, RGF97_08740; acetolactate synthase I/III small subunit: ilvN (RGF97_08735).
* (R)-2,3-Dihydroxy-3-methylbutanoate => 3-Methyl-2-oxobutanoic acid. (R)-2,3-Dihydroxy-3-methylbutanoate <=> 3-Methyl-2-oxobutanoic acid + H2O (R04441, EC 4.2.1.9). Catalysed by dihydroxy-acid dehydratase: ilvD (RGF97_18715).
* 5,6-Dihydrouracil => 3-Ureidopropionate. 5,6-Dihydrouracil + H2O <=> 3-Ureidopropionate (R02269, EC 3.5.2.2). Catalysed by dihydropyrimidinase: hydA (RGF97_04490).
* 3-Ureidopropionate => beta-Alanine. 3-Ureidopropionate + H2O <=> beta-Alanine + CO2 + Ammonia (R00905, EC 3.5.1.6). Catalysed by beta-ureidopropionase: RGF97_04500; beta-ureidopropionase / N-carbamoyl-L-amino-acid hydrolase: RGF97_20245.
* Pantetheine => Pantetheine 4'-phosphate. ATP + Pantetheine <=> ADP + Pantetheine 4'-phosphate (R02971, EC 2.7.1.33). Catalysed by type I pantothenate kinase: coaA; type III pantothenate kinase: RGF97_18515.
* N-((R)-Pantothenoyl)-L-cysteine => (R)-4'-Phosphopantothenoyl-L-cysteine. ATP + N-((R)-Pantothenoyl)-L-cysteine <=> ADP + (R)-4'-Phosphopantothenoyl-L-cysteine (R04391, EC 2.7.1.33). Catalysed by type I pantothenate kinase: coaA; type III pantothenate kinase: RGF97_18515.

The pathway described above: Pantothenate and CoA biosynthesis - Streptomyces roseicoloratus
KEGG pathway sroc00770
Class: Metabolism > Metabolism of cofactors and vitamins

Modules complete in this genome:
* Coenzyme A biosynthesis, pantothenate => CoA (M00120)
